Murein Biosynthesis in Actinospica robiniae DSM 44927
Subsystem of EMBL GEMs Actinospica robiniae DSM 44927, a genome-scale metabolic model of Actinospica robiniae DSM 44927. It holds 3 reactions and 3 genes.
The model file names no subsystems; reactions are grouped by the subsystem or pathway that their identifiers have in BiGG, VMH, KEGG or MetaCyc, so a group may be only a fragment of its pathway.

1. Murein D,D-carboxypeptidase (murein5p3p) (periplasm) (MDDCP5pp), EC 3.4.16.4
   H2O + Two linked disacharide pentapeptide and tripeptide murein units (uncrosslinked, middle of chain) => D-Alanine + Two linked disacharide tetrapeptide and tripeptide murein units (uncrosslinked, middle of chain)  (periplasm)

2. Murein polymerizing transglycosylase (MPTG)
   2 Undecaprenyl-diphospho-N-acetylmuramoyl-(N-acetylglucosamine)-L-ala-D-glu-meso-2,6-diaminopimeloyl-D-ala-D-ala [cytosol] => 2 H+ [cytosol] + 2 Undecaprenyl diphosphate [cytosol] + Two linked disacharide pentapeptide murein units (uncrosslinked, middle of chain) [periplasm]
   Genes: WP_084316495.1 or WP_084317152.1

3. Murein crosslinking transpeptidase 1B:(A2pm->A2pm) (periplasm) (MCTP1Bpp)
   Two linked disacharide pentapeptide murein units (uncrosslinked, middle of chain) => D-Alanyl-D-alanine + Two disacharide linked murein units, pentapeptide corsslinked tripeptide (A2pm->A2pm) (middle of chain)  (periplasm)
   Genes: WP_034268415.1